EMBL GEMs Porphyrobacter neustonensis DSM 9434: Sulfur metabolism
Organism: Porphyrobacter neustonensis DSM 9434
3 reactions and 2 genes.
The model file names no subsystems; reactions are grouped by the subsystem or pathway that their identifiers have in BiGG, VMH, KEGG or MetaCyc, so a group may be only a fragment of its pathway.

1. FMNH2 dependent monooxygenase (FDMOtau)
   Reduced FMN + O2 + Taurine → Aminoacetaldehyde + FMN + H+ + H2O + Sulfite  (cytosol)
   Genes: WP_068350861.1

2. Aminoacetaldehyde oxidation (ALDD31)
   Aminoacetaldehyde + H2O + NAD+ → Glycine + 2 H+ + NADH  (cytosol)
   Genes: WP_068350553.1

3. Metanesulfonate reductase  NADPH2 (MSULR), EC 1.8.2.2
   3 H2O + 3 NADP+ + Methanethiol ⇌ 4 H+ + Methanesulfonate + 3 NADPH  (cytosol)

Genes: WP_068350553.1, WP_068350861.1